Glycine biosynthesis in Neisseria musculi

Class: Amino-acid biosynthesis. Proteins placed by automatic annotation (unreviewed entries).

Sub-pathway: glycine from L-serine
Step 1 of 1: glycine hydroxymethyltransferase (EC 2.1.2.1). Genes: glyA (H7A79_0107, A0A7H1M9W0)
  (6R)-5,10-methylene-5,6,7,8-tetrahydrofolate + glycine + H2O = (6S)-5,6,7,8-tetrahydrofolate + L-serine [RHEA:15481]
